A KEGG organism pathway
Organism: Xanthomonas euroxanthea (Prokaryotes > Bacteria > other Gammaproteobacteria > Xanthomonas)
Derived from the reference map by orthology, which does not show that the pathway is active here.
Only part of this genome's gene assignments is listed here.

Reaction sequence 1 (genes listed for only part of it):
1. L-Methionine => S-Adenosyl-L-methionine. Reaction R00177.
2. S-Adenosyl-L-methionine => S-Adenosylmethioninamine. S-Adenosyl-L-methionine + H+ <=> S-Adenosylmethioninamine + CO2 (R00178, EC 4.1.1.50). Catalysed by S-adenosylmethionine decarboxylase: speD (XSP_000488).
3. S-Adenosylmethioninamine => 5'-Methylthioadenosine. S-Adenosylmethioninamine + Putrescine <=> 5'-Methylthioadenosine + Spermidine (R01920, EC 2.5.1.16). Catalysed by spermidine synthase: XSP_001665, speE (XSP_003726).
4. 5'-Methylthioadenosine => 5-Methylthio-D-ribose. Reaction R01401.
5. 5-Methylthio-D-ribose => S-Methyl-5-thio-D-ribose 1-phosphate. Reaction R04143.
Alternative to steps 4-5: 5'-Methylthioadenosine => S-Methyl-5-thio-D-ribose 1-phosphate. 5'-Methylthioadenosine + Orthophosphate <=> Adenine + S-Methyl-5-thio-D-ribose 1-phosphate (R01402, EC 2.4.2.28). Catalysed by purine-nucleoside/S-methyl-5'-thioadenosine phosphorylase / adenosine deaminase: pgeF (XSP_003108).
6. S-Methyl-5-thio-D-ribose 1-phosphate <=> S-Methyl-5-thio-D-ribulose 1-phosphate (R04420, EC 5.3.1.23). Catalysed by methylthioribose-1-phosphate isomerase: mtnA (XSP_001690).
7. S-Methyl-5-thio-D-ribulose 1-phosphate => 2,3-Diketo-5-methylthiopentyl-1-phosphate. S-Methyl-5-thio-D-ribulose 1-phosphate <=> 2,3-Diketo-5-methylthiopentyl-1-phosphate + H2O (R07392, EC 4.2.1.109). Catalysed by methylthioribulose-1-phosphate dehydratase: XSP_001942.
8. 2,3-Diketo-5-methylthiopentyl-1-phosphate => 2-Hydroxy-3-keto-5-methylthiopentenyl-1-phosphate. Reaction R07393.
9. 2-Hydroxy-3-keto-5-methylthiopentenyl-1-phosphate => 1,2-Dihydroxy-5-(methylthio)pent-1-en-3-one. Reaction R07394.
Alternative to steps 8-9: 2,3-Diketo-5-methylthiopentyl-1-phosphate => 1,2-Dihydroxy-5-(methylthio)pent-1-en-3-one. 2,3-Diketo-5-methylthiopentyl-1-phosphate + H2O <=> 1,2-Dihydroxy-5-(methylthio)pent-1-en-3-one + Orthophosphate (R07395, EC 3.1.3.77). Catalysed by enolase-phosphatase E1: mtnC (XSP_001940).
10. 1,2-Dihydroxy-5-(methylthio)pent-1-en-3-one => 4-Methylthio-2-oxobutanoic acid. Reaction R07364.
11. 4-Methylthio-2-oxobutanoic acid => L-Methionine. 4-Methylthio-2-oxobutanoic acid + L-Glutamate <=> L-Methionine + 2-Oxoglutarate (R07396, EC 2.6.1.57). Catalysed by aromatic-amino-acid transaminase: XSP_000104.

Reaction sequence 2 (genes listed for only part of it):
1. L-Aspartate => 4-Phospho-L-aspartate. ATP + L-Aspartate <=> ADP + 4-Phospho-L-aspartate (R00480, EC 2.7.2.4). Catalysed by bifunctional aspartokinase / homoserine dehydrogenase 1: thrA (XSP_001922); bifunctional diaminopimelate decarboxylase / aspartate kinase: XSP_002831.
2. 4-Phospho-L-aspartate => L-Aspartate 4-semialdehyde. L-Aspartate 4-semialdehyde + Orthophosphate + NADP+ <=> 4-Phospho-L-aspartate + NADPH + H+ (R02291, EC 1.2.1.11). Catalysed by aspartate-semialdehyde dehydrogenase: XSP_002658.
3. L-Aspartate 4-semialdehyde <=> L-Homoserine. L-Homoserine + NAD+ <=> L-Aspartate 4-semialdehyde + NADH + H+ (R01773, EC 1.1.1.3). Catalysed by bifunctional aspartokinase / homoserine dehydrogenase 1: thrA. Alternatively: L-Homoserine + NADP+ <=> L-Aspartate 4-semialdehyde + NADPH + H+ (R01775, EC 1.1.1.3). Catalysed by bifunctional aspartokinase / homoserine dehydrogenase 1: thrA.
4. L-Homoserine <=> O-Succinyl-L-homoserine. Succinyl-CoA + L-Homoserine <=> CoA + O-Succinyl-L-homoserine (R01777, EC 2.3.1.46). Catalysed by homoserine O-acetyltransferase/O-succinyltransferase: XSP_002344.
5. O-Succinyl-L-homoserine => L-Cystathionine. O-Succinyl-L-homoserine + L-Cysteine <=> L-Cystathionine + Succinate (R03260, EC 2.5.1.48). Catalysed by cystathionine gamma-synthase: XSP_002955.
6. From the product of step 3: L-Homoserine => O-Phospho-L-homoserine. Reaction R01771.
7. O-Phospho-L-homoserine => L-Cystathionine. Reaction R13363.
8. L-Cystathionine => L-Homocysteine. Reaction R01286.
9. L-Homocysteine => L-Methionine. 5-Methyltetrahydrofolate + L-Homocysteine <=> Tetrahydrofolate + L-Methionine (R00946, EC 2.1.1.13). Catalysed by 5-methyltetrahydrofolate--homocysteine methyltransferase: metH (XSP_001626), XSP_001627. Alternatively: 5-Methyltetrahydropteroyltri-L-glutamate + L-Homocysteine <=> Tetrahydropteroyltri-L-glutamate + L-Methionine (R04405, EC 2.1.1.14). Catalysed by 5-methyltetrahydropteroyltriglutamate--homocysteine methyltransferase: XSP_000337.

Further reactions:
L-Cystathionine <=> L-Cysteine. L-Cystathionine + H2O <=> L-Cysteine + Ammonia + 2-Oxobutanoate (R01001, EC 4.4.1.1). Catalysed by cystathionine gamma-lyase: XSP_003424.
L-Homocysteine => L-Methionine. S-Methyl-L-methionine + L-Homocysteine <=> 2 L-Methionine (R11063, EC 2.1.1.10). Catalysed by homocysteine S-methyltransferase: mmuM (XSP_001426).
L-Homoserine => O-Acetyl-L-homoserine. Acetyl-CoA + L-Homoserine <=> CoA + O-Acetyl-L-homoserine (R01776, EC 2.3.1.31). Catalysed by homoserine O-acetyltransferase/O-succinyltransferase: XSP_002344.
O-Acetyl-L-homoserine => L-Homocysteine. O-Acetyl-L-homoserine + Thiosulfate + Thioredoxin + H+ <=> L-Homocysteine + Sulfite + Thioredoxin disulfide + Acetate (R02026). Catalysed by cystathionine gamma-synthase: XSP_002955.
O-Acetyl-L-homoserine => L-Cystathionine. O-Acetyl-L-homoserine + L-Cysteine <=> L-Cystathionine + Acetate (R03217, EC 2.5.1.48). Catalysed by cystathionine gamma-synthase: XSP_002955.
O-Succinyl-L-homoserine => 2-Oxobutanoate. O-Succinyl-L-homoserine + H2O <=> 2-Oxobutanoate + Succinate + Ammonia (R00999, EC 2.5.1.48). Catalysed by cystathionine gamma-synthase: XSP_002955.
2-Oxobutanoate <=> (S)-2-Aminobutanoate. (S)-2-Aminobutanoate + 2-Oxoglutarate <=> 2-Oxobutanoate + L-Glutamate (R10991, EC 2.6.1.42). Catalysed by branched-chain amino acid aminotransferase: XSP_000913.
(S)-2-Aminobutanoate => gamma-L-Glutamyl-L-2-aminobutyrate. ATP + L-Glutamate + (S)-2-Aminobutanoate <=> ADP + Orthophosphate + gamma-L-Glutamyl-L-2-aminobutyrate (R10993, EC 6.3.2.2). Catalysed by glutamate---cysteine ligase: XSP_000753.
O-Succinyl-L-homoserine => L-Homocysteine. O-Succinyl-L-homoserine + Hydrogen sulfide <=> L-Homocysteine + Succinate (R01288, EC 2.5.1.48). Catalysed by cystathionine gamma-synthase: XSP_002955.
L-Cysteine <=> Pyruvate. L-Cysteine + H2O <=> Hydrogen sulfide + Pyruvate + Ammonia (R00782, EC 4.4.1.1). Catalysed by cystathionine gamma-lyase: XSP_003424.
L-Cystine => Thiocysteine. L-Cystine + H2O <=> Pyruvate + Ammonia + Thiocysteine (R02408, EC 4.4.1.1). Catalysed by cystathionine gamma-lyase: XSP_003424.
O-Phospho-L-serine <=> 3-Phosphonooxypyruvate. O-Phospho-L-serine + 2-Oxoglutarate <=> 3-Phosphonooxypyruvate + L-Glutamate (R04173, EC 2.6.1.52). Catalysed by phosphoserine aminotransferase: serC (XSP_001707).
3-Phosphonooxypyruvate <=> 3-Phospho-D-glycerate. 3-Phospho-D-glycerate + NAD+ <=> 3-Phosphonooxypyruvate + NADH + H+ (R01513, EC 1.1.1.95). Catalysed by D-3-phosphoglycerate dehydrogenase / 2-oxoglutarate reductase: XSP_000021, serA (XSP_001946).
(2R)-3-Sulfolactate <=> 3-Sulfopyruvate. (2R)-3-Sulfolactate + NAD+ <=> 3-Sulfopyruvate + NADH + H+ (R07136, EC 1.1.1.37). Catalysed by malate dehydrogenase: XSP_000989.

The pathway described above: Cysteine and methionine metabolism - Xanthomonas euroxanthea
KEGG pathway xeu00270
Class: Metabolism > Amino acid metabolism

Modules complete in this genome:
Methionine salvage pathway (M00034)
